# External stimuli response > symbiont > symbiosis signalling pathway > CCaMK-IPD3 kinase complex > component CCaMK

Organism: Trochodendron aralioides
Source: MapMan bin assignment (PLAZA 5.0)

Genes assigned to this bin (1):
- TAR633G1052

Identifier: 26.10.1.5.1
Parent bin: External stimuli response > symbiont > symbiosis signalling pathway > CCaMK-IPD3 kinase complex
